Other types of O-glycan biosynthesis - Dermatophagoides farinae (American house dust mite)
KEGG pathway dfr00514
Organism: Dermatophagoides farinae (American house dust mite) (Eukaryotes > Animals > other Arthropods > Chelicerates)
Genes are placed on KEGG's reference pathway by orthology. The organism may not use every step.
Only part of this genome's gene assignments is listed here.
Class: Metabolism > Glycan biosynthesis and metabolism

Reactions
- UDP-alpha-D-galactose + Procollagen 5-hydroxy-L-lysine <=> UDP + 5-(D-Galactosyloxy)-L-lysine-procollagen (R03380, EC 2.4.1.50). Catalysed by collagen beta-1,O-galactosyltransferase: 124497633; lysyl hydroxylase/galactosyltransferase/glucosyltransferase: 124490505.
- UDP-glucose + 5-(D-Galactosyloxy)-L-lysine-procollagen <=> UDP + 1,2-D-Glucosyl-5-D-(galactosyloxy)-L-lysine-procollagen (R04491, EC 2.4.1.66). Catalysed by lysyl hydroxylase/galactosyltransferase/glucosyltransferase: 124490505.
- UDP-N-acetyl-D-galactosamine + [Protein]-L-serine <=> UDP + Tn antigen (R05907, EC 2.4.1.41). Catalysed by polypeptide N-acetylgalactosaminyltransferase: 124491550, Pgant5 (124491556), 124492325, 124492609, 124498740, Pgant7 (124499053), 124499158, 124499636.
- UDP-D-galactose + Tn antigen <=> UDP + Thomsen-Friedenreich antigen (R05908, EC 2.4.1.122). Catalysed by glycoprotein-N-acetylgalactosamine 3-beta-galactosyltransferase: 124493855, 124499964.
- Dolichyl phosphate D-mannose + [Protein]-L-serine <=> Dolichyl phosphate + G13027 (R07620, EC 2.4.1.109). Catalysed by dolichyl-phosphate-mannose-protein mannosyltransferase: rt (124491993), tw (124500238).
- UDP-D-xylose + G13051 <=> UDP + G03532 (R09290, EC 2.4.2.42). Catalysed by UDP-D-xylose:beta-D-glucoside alpha-1,3-D-xylosyltransferase: 124496240.
- GDP-L-fucose + [Protein]-L-serine <=> GDP + G13052 (R09295, EC 2.4.1.221). Catalysed by peptide-O-fucosyltransferase: O-fut1 (124491419).
- UDP-N-acetyl-D-glucosamine + G13052 <=> UDP + G13053 (R09296, EC 2.4.1.222). Catalysed by fringe: fng (124493845).
- UDP-D-galactose + G13053 <=> UDP + G13054 (R09299, EC 2.4.1.-). Catalysed by beta-1,4-galactosyltransferase 3: 124494937, 124499889.
- UDP-N-acetyl-D-glucosamine + [Protein]-L-serine <=> UDP + G12573 (R09304, EC 2.4.1.255). Catalysed by protein O-GlcNAc transferase: sxc (124494278); EGF domain-specific O-GlcNAc transferase: Eogt (124495663).
- UDP-D-glucose + [Protein]-L-serine <=> UDP + G13051 (R09315, EC 2.4.1.376). Catalysed by EGF-domain serine glucosyl/xylosyltransferase: 124494145.
- UDP-D-xylose + G03532 <=> UDP + G10913 (R12637, EC 2.4.2.62). Catalysed by xylosyl alpha-1,3-xylosyltransferase: Xxylt (124495123).
